Organism: Digitaria exilis
Source: MapMan bin assignment (PLAZA 5.0)

Genes assigned to this bin (2):
- Dexi5A01G0001340
- Dexi5B01G0001110

MapMan bin: Vesicle trafficking > ER export trafficking > vesicle tethering > TRAPP-I tethering complex > component TRAPPC1/BET5
Identifier: 22.1.3.1.1
Parent bin: Vesicle trafficking > ER export trafficking > vesicle tethering > TRAPP-I tethering complex
